Pathway: Taurine and hypotaurine metabolism - Serratia marcescens WW4
KEGG pathway smw00430
Organism: Serratia marcescens WW4 (Prokaryotes > Bacteria > Enterobacteria > Serratia)
Derived from the reference map by orthology, which does not show that the pathway is active here.
Class: Metabolism > Metabolism of other amino acids

Phosphate acetyltransferase-acetate kinase pathway, acetyl-CoA => acetate (module M00579, complete in this genome):
(1) Acetyl-CoA <=> Acetyl phosphate. Acetyl-CoA + Orthophosphate <=> CoA + Acetyl phosphate (R00230, EC 2.3.1.8). Catalysed by phosphate acetyltransferase: pta (SMWW4_v1c34260).
(2) Acetyl phosphate <=> Acetate. ATP + Acetate <=> ADP + Acetyl phosphate (R00315, EC 2.7.2.1). Catalysed by acetate kinase: ackA (SMWW4_v1c34250).

Further reactions:
Taurine => 5-L-Glutamyl-taurine. (5-L-Glutamyl)-peptide + Taurine <=> Peptide + 5-L-Glutamyl-taurine (R01687, EC 2.3.2.2). Catalysed by gamma-glutamyltranspeptidase / glutathione hydrolase: ggt (SMWW4_v1c10050), SMWW4_v1c24810.
Taurine => Aminoacetaldehyde + Sulfite. Taurine + 2-Oxoglutarate + Oxygen <=> Sulfite + Aminoacetaldehyde + Succinate + CO2 (R05320, EC 1.14.11.17). Catalysed by taurine dioxygenase: tauD (SMWW4_v1c45250).

Compounds on the reference map, across all species:
Pyruvate; Acetyl-CoA; L-Glutamate; 2-Oxoglutarate; Acetate; L-Alanine; Acetaldehyde; Sulfite; L-Cysteine; Acetyl phosphate; Taurine; L-Cysteate; Hypotaurine; Sulfoacetaldehyde; 3-Sulfino-L-alanine; Cysteamine; Taurocyamine; N-Phosphotaurocyamine; Taurocholate; 2-Hydroxyethanesulfonate; 5-L-Glutamyl-taurine; Aminoacetaldehyde; Sulfoacetate; Sulfoacetyl-CoA

Modules complete in this genome:
Phosphate acetyltransferase-acetate kinase pathway, acetyl-CoA => acetate (M00579)

Related pathways:
Cysteine and methionine metabolism; Cyanoamino acid metabolism; Glutathione metabolism; Pyruvate metabolism; Sulfur metabolism
